Path2Models BMID000000141588: Phenylalanine, tyrosine and tryptophan biosynthesis
Organism: Meyerozyma guilliermondii (strain ATCC 6260 / CBS 566 / DSM 6381 / JCM 1539 / NBRC 10279 / NRRL Y-324)
25 reactions and 21 genes.
The model assigns no subsystems; reactions are grouped by the KEGG pathway of their KEGG reaction, so a group may be only a fragment of its pathway. Arrows are two-way because the pipeline did not curate directions.

1. L-tyrosine:2-oxoglutarate aminotransferase (MNXR32524_i), EC 2.6.1.1, 2.6.1.5, 2.6.1.57, 2.6.1.9
   2-oxoglutarate + L-tyrosine zwitterion ⇌ 3-(4-hydroxyphenyl)pyruvate + L-glutamate  (intracellular)
   Genes: ARO8 or PGUG_04621 or AAT22 or AAT21 or AAT1 or HIS5 or ARO9

2. L-tyrosine:pyruvate aminotransferase (MNXR18726_i), EC 2.6.1.58
   pyruvate + L-tyrosine zwitterion ⇌ 3-(4-hydroxyphenyl)pyruvate + L-alanine zwitterion  (intracellular)
   Genes: ARO9 or HIS5 or ARO8 or AAT22 or AAT21 or PGUG_04621 or AAT1

3. Prephenate:NADP+ oxidoreductase(decarboxylating) (MNXR4403_i), EC 1.3.1.13, 1.3.1.43
   CO(2) + 3-(4-hydroxyphenyl)pyruvate + NADPH ⇌ NADP(+) + prephenate  (intracellular)
   Genes: TYR1 or PGUG_00653

4. Shikimate:NADP+ 3-oxidoreductase (MNXR55917_i), EC 1.1.1.25, 1.1.1.282
   H(+) + NADPH + 3-Dehydroshikimate ⇌ NADP(+) + shikimate  (intracellular)
   Genes: ARO1

5. ATP:shikimate 3-phosphotransferase (MNXR4842_i), EC 2.7.1.71
   H(+) + 3-phosphoshikimate + ADP ⇌ ATP + shikimate  (intracellular)
   Genes: ARO1

6. Shikimate:pyrroloquinoline-quinone 3-oxidoreductase (MNXR59365_i), EC 1.1.5.8, 1.1.99.25
   3-Dehydroshikimate + pyrroloquinoline quinol(3-) ⇌ pyrroloquinoline quinone + shikimate  (intracellular)
   Genes: ARO1

7. shikimate:NAD+ 3-oxidoreductase (MNXR56274_i), EC 1.1.1.-, 1.1.1.25, 1.1.1.282
   H(+) + NADH(2-) + 3-Dehydroshikimate ⇌ shikimate + NAD(+)  (intracellular)
   Genes: ARO1

8. L-phenylalanine:NAD+ oxidoreductase (deaminating) (MNXR7121_i), EC 1.4.1.20, 1.4.1.9
   H2O + NAD(+) + L-phenylalanine ⇌ H(+) + NADH(2-) + NH4(+) + keto-phenylpyruvate  (intracellular)
   Genes: HIS5 or ARO8 or AAT22 or AAT21 or PGUG_04621 or AAT1 or ARO9

9. Prephenate:NAD+ oxidoreductase(decarboxylating) (MNXR4402_i), EC 1.3.1.12, 1.3.1.43, 1.3.1.52
   prephenate + NAD(+) ⇌ NADH(2-) + CO(2) + 3-(4-hydroxyphenyl)pyruvate  (intracellular)
   Genes: TYR1 or PGUG_00653

10. L-Tyrosine:oxygen oxidoreductase (deaminating) (MNXR14134_i), EC 1.4.3.2
   H(+) + H2O + dioxygen + L-tyrosine zwitterion ⇌ H(+) + NH4(+) + 3-(4-hydroxyphenyl)pyruvate + hydrogen peroxide  (intracellular)
   Genes: HIS5 or ARO8 or AAT22 or AAT21 or PGUG_04621 or AAT1 or ARO9

11. chorismate pyruvate-lyase (amino-accepting; anthranilate-forming) (MNXR729_i), EC 4.1.3.27
   H(+) + anthranilate + H2O + pyruvate ⇌ NH4(+) + chorismate(2-)  (intracellular)
   Genes: TRP2 or TRP3

12. 5-O-(1-Carboxyvinyl)-3-phosphoshikimate phosphate-lyase (chorismate-forming) (MNXR1160_i), EC 4.2.3.5
   chorismate(2-) + phosphate ⇌ 5-O-(1-carboxylatovinyl)-3-phosphonatoshikimate  (intracellular)
   Genes: ARO2

13. Phosphoenolpyruvate:3-phosphoshikimate 5-O-(1-carboxyvinyl)-transferase (MNXR4464_i), EC 2.5.1.19
   3-phosphoshikimate + phosphoenolpyruvate ⇌ 5-O-(1-carboxylatovinyl)-3-phosphonatoshikimate + phosphate  (intracellular)
   Genes: ARO1

14. Chorismate pyruvate-lyase (amino-accepting) (MNXR32743_i), EC 4.1.3.27
   H(+) + anthranilate + pyruvate + L-glutamate ⇌ chorismate(2-) + L-glutamine zwitterion  (intracellular)
   Genes: TRP2 or TRP3

15. Chorismate pyruvatemutase (MNXR1159_i), EC 5.4.99.5
   chorismate(2-) ⇌ prephenate  (intracellular)
   Genes: ARO7

16. L-Phenylalanine:oxygen oxidoreductase (deaminating) (MNXR10200_i), EC 1.4.3.2
   H2O + dioxygen + L-phenylalanine ⇌ NH4(+) + keto-phenylpyruvate + hydrogen peroxide  (intracellular)
   Genes: HIS5 or ARO8 or AAT22 or AAT21 or PGUG_04621 or AAT1 or ARO9

17. L-Phenylalanine:2-oxoglutarate aminotransferase (MNXR32168_i), EC 2.6.1.1, 2.6.1.24, 2.6.1.42, 2.6.1.5, 2.6.1.57, 2.6.1.58, 2.6.1.60, 2.6.1.7, 2.6.1.9
   2-oxoglutarate + L-phenylalanine ⇌ keto-phenylpyruvate + L-glutamate  (intracellular)
   Genes: ARO8 or PGUG_04621 or HIS5 or AAT22 or AAT21 or AAT1 or ARO9

18. L-phenylalanine:pyruvate aminotransferase (MNXR8072_i), EC 2.6.1.58
   pyruvate + L-phenylalanine ⇌ keto-phenylpyruvate + L-alanine zwitterion  (intracellular)
   Genes: ARO9 or HIS5 or ARO8 or AAT22 or AAT21 or PGUG_04621 or AAT1

19. 1-(2-Carboxyphenylamino)-1-deoxy-D-ribulose-5-phosphate carboxy-lyase(cyclizing) (MNXR3091_i), EC 4.1.1.48
   H(+) + 1-(2-carboxylatophenylamino)-1-deoxy-D-ribulose 5-phosphate(3-) ⇌ CO(2) + H2O + (1S,2R)-1-C-(indol-3-yl)glycerol 3-phosphate(2-)  (intracellular)
   Genes: TRP3

20. L-serine hydro-lyase [adding 1-C-(indol-3-yl)glycerol 3-phosphate; L-tryptophan and glyceraldehyde-3-phosphate-forming] (MNXR5139_i), EC 4.2.1.20
   H2O + D-glyceraldehyde 3-phosphate + L-tryptophan zwitterion ⇌ L-serine + (1S,2R)-1-C-(indol-3-yl)glycerol 3-phosphate(2-)  (intracellular)
   Genes: TRP5

21. Phosphoenolpyruvate:D-erythrose-4-phosphate C-(1-carboxyvinyl)transferase (phosphate hydrolysing, 2-carboxy-2-oxoethyl-forming) (MNXR1486_i), EC 2.5.1.54, 4.1.2.15
   H2O + D-erythrose 4-phosphate(2-) + phosphoenolpyruvate ⇌ 7-phospho-2-dehydro-3-deoxy-D-arabino-heptonate + phosphate  (intracellular)
   Genes: ARO4 or PGUG_00546 or ARO3

22. 2-Dehydro-3-deoxy-D-arabino-heptonate 7-phosphate phosphate-lyase (cyclyzing) (MNXR1594_i), EC 4.2.3.4, 4.6.1.3
   (-)-3-dehydroquinate + phosphate ⇌ 7-phospho-2-dehydro-3-deoxy-D-arabino-heptonate  (intracellular)
   Genes: ARO1

23. N-(5-Phospho-D-ribosyl)anthranilate:pyrophosphate phosphoribosyl-transferase (MNXR55047_i), EC 2.4.2.18
   anthranilate + 5-phosphoribosyl diphosphate ⇌ diphosphate(3-) + N-(5-phosphonato-beta-D-ribosyl)anthranilate  (intracellular)
   Genes: TRP4

24. N-(5-Phospho-beta-D-ribosyl)anthranilate ketol-isomerase (MNXR4422_i), EC 5.3.1.24
   N-(5-phosphonato-beta-D-ribosyl)anthranilate ⇌ 1-(2-carboxylatophenylamino)-1-deoxy-D-ribulose 5-phosphate(3-)  (intracellular)
   Genes: TRP1

25. 3-Dehydroquinate hydro-lyase (MNXR55233_i), EC 4.2.1.10
   H2O + 3-Dehydroshikimate ⇌ (-)-3-dehydroquinate  (intracellular)
   Genes: DQD1 or ARO1